One subsystem of Chlorella Ohadii GEM (fayazsoleymani/c_ohadii_GEM), a genome-scale metabolic model of Chlorella ohadii: 4 reactions and 4 genes.

reaction | equation | compartment | EC | gene rule | PMID
formate--tetrahydrofolate ligase;formyltetrahydrofolate synthetase;formate:tetrahydrofolate ligase;formate:tetrahydropteroylpolyglutamate ligase;formate-tetrahydrofolate ligase | phosphate + ADP + FORMYL-THF-GLU-N → formate + ATP + THF-GLU-N | cytoplasm | 6.3.4.3 | KAI7838192.1 | -
serine hydroxymethyltransferase;5,10-methylenetetrahydrofolate:glycine hydroxymethyltransferase_cytoplasm | L-serine + THF-GLU-N → glycine + METHYLENE-THF-GLU-N + H2O | cytoplasm | - | KAI7836287.1 or KAI7844416.1 | - Closed in the default model.
serine hydroxymethyltransferase;5,10-methylenetetrahydrofolate:glycine hydroxymethyltransferase | glycine + H2O + METHYLENE-THF-GLU-N → THF-GLU-N + L-serine | mitochondrion | 2.1.2.1 | (KAI7836287.1 and KAI7846072.1) or KAI7844416.1 | -
serine hydroxymethyltransferase;5,10-methylenetetrahydrofolate:glycine hydroxymethyltransferase | THF-GLU-N + L-serine → glycine + H2O + METHYLENE-THF-GLU-N | mitochondrion | - | (KAI7836287.1 and KAI7846072.1) or KAI7844416.1 | - Closed in the default model.

Genes: KAI7838192.1, KAI7836287.1, KAI7846072.1, KAI7844416.1

Subsystem: folate polyglutamylation